A KEGG organism pathway
Organism: Ursus arctos (brown bear) (Eukaryotes > Animals > Mammals > Carnivora)
The steps and any description are KEGG's general ones. This genome's genes are matched to them by orthology.

[Interactions and regulation (reference wiring, genes placed by orthology)]
* TNF induces expression of VCAM1, SELE and ICAM1.
* FASLG activates FAS by binding.
* TLR9 activates MYD88.
* THOP1 inhibits KNG1.
* IFNG induces expression of ICAM1 and IDO1/IDO2.
* F2RL1 activates GNAQ.
* GNAQ indirectly activates PLCB2 group (PLCB2, PLCB3, PLCB1, PLCB4).
* PLCB2 group indirectly activates PRKCA/PRKCB/PRKCG via Calcium cation.

[Genes]
* IDO1 (113245545): indoleamine 2,3-dioxygenase 1 [K00463; EC 1.13.11.52]
* IDO2 (113245547): indoleamine 2,3-dioxygenase 2 isoform X1 [K00463; EC 1.13.11.52]
* THOP1 (113242770): thimet oligopeptidase isoform X1 [K01392; EC 3.4.24.15]
* PRKCA (113265250): protein kinase C alpha type isoform X2 [K02677; EC 2.7.11.13]
* TNF (113243711): tumor necrosis factor [K03156]
* KNG1 (113253918): kininogen-1 isoform X1 [K03898]
* F2RL1 (113255187): proteinase-activated receptor 2 isoform X1 [K04234]
* FASLG (113262825): tumor necrosis factor ligand superfamily member 6 [K04389]
* FAS (113258968): tumor necrosis factor receptor superfamily member 6 isoform X1 [K04390]
* IL1B (113242506): interleukin-1 beta [K04519]
* GNAQ (113269831): guanine nucleotide-binding protein G(q) subunit alpha [K04634]
* IFNG (113256304): interferon gamma [K04687]
* MYD88 (113253781): myeloid differentiation primary response protein MyD88 isoform X1 [K04729]
* IL6 (113261280): interleukin-6 [K05405]
* IL12A (113254130): interleukin-12 subunit alpha [K05406]
* IL12B (113263879): interleukin-12 subunit beta [K05425]
* IL10 (113242596): interleukin-10 [K05443]
* IL18 (113260053): interleukin-18 [K05482]
* PLCB2 (113242038): 1-phosphatidylinositol 4,5-bisphosphate phosphodiesterase beta-2 isoform X1 [K05858; EC 3.1.4.11]
* PLCB3 (113244175): 1-phosphatidylinositol 4,5-bisphosphate phosphodiesterase beta-3 [K05858; EC 3.1.4.11]
* PLCB1 (113258243): 1-phosphatidylinositol 4,5-bisphosphate phosphodiesterase beta-1 isoform X1 [K05858; EC 3.1.4.11]
* PLCB4 (113258346): 1-phosphatidylinositol 4,5-bisphosphate phosphodiesterase beta-4 [K05858; EC 3.1.4.11]
* LAMA4 (113264714): laminin subunit alpha-4 isoform X2 [K06241]
* ICAM1 (113242979): intercellular adhesion molecule 1 [K06490]
* SELE (113262855): E-selectin [K06494]
* VCAM1 (113254345): vascular cell adhesion protein 1 isoform X1 [K06527]
* 113267145: uncharacterized protein LOC113267145 [K06856]
* APOA1 (113260022): apolipoprotein A-I [K08757]
* TLR9 (113256623): toll-like receptor 9 [K10161]
* NPPA (113270670): natriuretic peptides A [K12334]
* 113245361: hemoglobin subunit alpha [K13822]
* 125283438: hemoglobin subunit alpha [K13822]
* 113248288: hemoglobin subunit beta [K13823]
* 113248289: hemoglobin subunit beta [K13823]
* PRKCB (113267584): protein kinase C beta type isoform X1 [K19662; EC 2.7.11.13]
* PRKCG (113247385): protein kinase C gamma type [K19663; EC 2.7.11.13]

The pathway described above: African trypanosomiasis - Ursus arctos (brown bear)
KEGG pathway uah05143
Class: Human Diseases > Infectious disease: parasitic
